Organism: Dietzia natronolimnaea. Proteins placed by automatic annotation (unreviewed entries).

Sub-pathway: L-homocysteine from O-succinyl-L-homoserine
Step 1 of 1. Genes: metZ (CEY15_03935, A0A2A2WSN0)
  O-succinyl-L-homoserine + hydrogen sulfide = L-homocysteine + succinate [RHEA:27826]

Sub-pathway: L-homoserine from L-aspartate
Step 1 of 3: aspartate kinase (EC 2.7.2.4). Genes: CEY15_02705 (A0A2A2WU64)
  L-aspartate + ATP = 4-phospho-L-aspartate + ADP [RHEA:23776]
Step 2 of 3: aspartate-semialdehyde dehydrogenase (EC 1.2.1.11). Genes: asd (CEY15_02715, A0A2A2WU74)
  L-aspartate 4-semialdehyde + phosphate + NADP(+) = 4-phospho-L-aspartate + NADPH + H(+) [RHEA:24284]
Step 3 of 3: homoserine dehydrogenase (EC 1.1.1.3). Genes: CEY15_09975 (A0A2A2WPN4)
  L-homoserine + NAD(+) = L-aspartate 4-semialdehyde + NADH + H(+) [RHEA:15757]
  L-homoserine + NADP(+) = L-aspartate 4-semialdehyde + NADPH + H(+) [RHEA:15761]

Sub-pathway: L-methionine from L-homocysteine (MetH route)
Step 1 of 1: methionine synthase (EC 2.1.1.13). Genes: metH (CEY15_01420, A0A2A2WUG3)
  (6S)-5-methyl-5,6,7,8-tetrahydrofolate + L-homocysteine = (6S)-5,6,7,8-tetrahydrofolate + L-methionine [RHEA:11172]

Sub-pathway: O-acetyl-L-homoserine from L-homoserine
Step 1 of 1: homoserine O-acetyltransferase (EC 2.3.1.31). Genes: metXA (CEY15_07140, A0A2A2WR67)
  L-homoserine + acetyl-CoA = O-acetyl-L-homoserine + CoA [RHEA:13701]

Not placed at a step:
Other members. Genes: CEY15_04255 (A0A2A2WSM7)

Pathway: L-methionine biosynthesis via de novo pathway (amino-acid biosynthesis) in Dietzia natronolimnaea.
